One subsystem of Gut microbiome atlas model msp_0735, a genome-scale metabolic model of Monoglobus pectinilyticus (metagenomic species pangenome msp_0735): 9 reactions.
The model file names no subsystems; reactions are grouped by the subsystem or pathway that their identifiers have in BiGG, VMH, KEGG or MetaCyc, so a group may be only a fragment of its pathway.

1. UDP-N-acetylmuramoyl-L-alanyl-D-glutamyl-L-lysine:alanyl-D-alanine, EC 6.3.2.10
   ATP + Ala-Ala + UDP-N-acetylmuramoyl-L-alanyl-D-glutamyl-L-lysine => ADP + Phosphate + H+ + UDP-N-acetylmuramoyl-L-alanyl-D-glutamyl-L-lysyl-D-alanyl-D-alanine  (cytosol)

2. UDP-N-acetylmuramoyl-L-alanyl-D-glutamyl-L-lysine:alanyl-D-alanine, EC 6.3.2.10
   ATP + Ala-Ala + UDP-N-acetylmuramoyl-L-alanyl-gamma-D-glutamyl-L-lysine => ADP + Phosphate + H+ + UDPMurAc(oyl-L-Ala-D-gamma-Glu-L-Lys-D-Ala-D-Ala)  (cytosol)

3. UDPMurAc(oyl-L-Ala-D-gamma-Glu-L-Lys-D-Ala-D-Ala):undecaprenyl-, EC 2.7.8.13
   Undecaprenylphosphate + UDPMurAc(oyl-L-Ala-D-gamma-Glu-L-Lys-D-Ala-D-Ala) <=> UMP + MurAc(oyl-L-Ala-D-gamma-Glu-L-Lys-D-Ala-D-Ala)-diphospho- undecaprenol  (cytosol)

4. UDPMurAc(oyl-L-Ala-D-gamma-Glu-L-Lys-D-Ala-D-Ala):undecaprenyl-, EC 2.7.8.13
   Undecaprenylphosphate + UDP-N-acetylmuramoyl-L-alanyl-D-glutamyl-6-carboxy-L-lysyl-D-alanyl- D-alanine <=> UMP + Undecaprenyl-diphospho-N-acetylmuramoyl-L-alanyl-D-glutamyl-meso-2-6-diaminopimeloyl-D-alanyl-D-alanine  (cytosol)

5. UDP-N-acetylglucosamine-N-acetylmuramyl-(pentapeptide)pyrophosphoryl-undecaprenol N-acetylglucosamine transferase, EC 2.4.1.227
   UDP-N-acetylglucosamine + Undecaprenyl-diphospho-N-acetylmuramoyl-L-alanyl-D-glutamyl-meso-2-6-diaminopimeloyl-D-alanyl-D-alanine <=> UDP + Undecaprenyl-diphospho-N-acetylmuramoyl--N-acetylglucosamine-L-ala-D-glu-meso-2-6-diaminopimeloyl-D-ala-D-ala  (cytosol)

6. UDP-N-acetylglucosamine-N-acetylmuramyl-(pentapeptide)pyrophosphoryl-undecaprenol N-acetylglucosamine transferase, EC 2.4.1.227
   UDP-N-acetylglucosamine + MurAc(oyl-L-Ala-D-gamma-Glu-L-Lys-D-Ala-D-Ala)-diphospho- undecaprenol <=> UDP + Undecaprenyl-diphospho-N-acetylmuramoyl-(N-acetylglucosamine)-L-alanyl-gamma-D-glutamyl-L-lysyl-D-alanyl-D-alanine  (cytosol)

7. Undecaprenyl-diphospho-N-acetylmuramoyl-(N-acetylglucosamine)-, EC 6.3.1.2
   ATP + NH3 + Undecaprenyl-diphospho-N-acetylmuramoyl-(N-acetylglucosamine)-L-alanyl-gamma-D-glutamyl-L-lysyl-D-alanyl-D-alanine => ADP + Phosphate + H+ + Undecaprenyl-diphospho-N-acetylmuramoyl-(N-acetylglucosamine)-L-alanyl-D-isoglutaminyl-L-lysyl-D-alanyl-D-alanine  (cytosol)

8. ATP:undecaprenol phosphotransferase, EC 2.7.1.66
   ATP + Undecaprenol => ADP + Undecaprenylphosphate  (cytosol)

9. Undecaprenyl-diphosphate phosphohydrolase, EC 3.6.1.27
   H2O + Bactoprenyl diphosphate => Phosphate + H+ + Undecaprenylphosphate  (cytosol)

Subsystem: Peptidoglycan biosynthesis